UMP biosynthesis via de novo pathway in Macrococcus bovicus

Class: Pyrimidine metabolism. Proteins placed by automatic annotation (unreviewed entries).

Sub-pathway: (S)-dihydroorotate from bicarbonate
Step 1 of 3: carbamoyl-phosphate synthase (glutamine-hydrolyzing) (EC 6.3.5.5); glutaminase (EC 3.5.1.2). Genes: carA (ERX55_03605, A0A4R6C1F6)
  hydrogencarbonate + L-glutamine + 2 ATP + H2O = carbamoyl phosphate + L-glutamate + 2 ADP + phosphate + 2 H(+) [RHEA:18633]
  L-glutamine + H2O = L-glutamate + NH4(+) [RHEA:15889]
Step 1 of 3: carbamoyl-phosphate synthase (glutamine-hydrolyzing) (EC 6.3.5.5); carbamoyl-phosphate synthase (ammonia) (EC 6.3.4.16). Genes: carB (ERX55_03610, A0A4R6C1I9)
  hydrogencarbonate + L-glutamine + 2 ATP + H2O = carbamoyl phosphate + L-glutamate + 2 ADP + phosphate + 2 H(+) [RHEA:18633]
  hydrogencarbonate + NH4(+) + 2 ATP = carbamoyl phosphate + 2 ADP + phosphate + 2 H(+) [RHEA:18029]
Step 2 of 3: aspartate carbamoyltransferase (EC 2.1.3.2). Genes: pyrB (ERX55_03595, A0A4R6C1E1)
  carbamoyl phosphate + L-aspartate = N-carbamoyl-L-aspartate + phosphate + H(+) [RHEA:20013]
Step 3 of 3: dihydroorotase (EC 3.5.2.3). Genes: pyrC (ERX55_03600, A0A4R6C202)
  (S)-dihydroorotate + H2O = N-carbamoyl-L-aspartate + H(+) [RHEA:24296]

Sub-pathway: orotate from (S)-dihydroorotate (NAD(+) route)
Step 1 of 1: dihydroorotate dehydrogenase (NAD(+)) (EC 1.3.1.14). Genes: pyrD (ERX55_03620, A0A4R6C1M0)
  (S)-dihydroorotate + NAD(+) = orotate + NADH + H(+) [RHEA:13513]
  (S)-dihydroorotate + A = orotate + AH2 [RHEA:18073]

Sub-pathway: UMP from orotate
Step 1 of 2: orotate phosphoribosyltransferase (EC 2.4.2.10). Genes: pyrE (ERX55_03630, A0A4V3BFQ5)
  orotidine 5'-phosphate + diphosphate = orotate + 5-phospho-alpha-D-ribose 1-diphosphate [RHEA:10380]
Step 2 of 2: orotidine-5'-phosphate decarboxylase (EC 4.1.1.23). Genes: pyrF (ERX55_03625, A0A4R6C1P4)
  orotidine 5'-phosphate + H(+) = UMP + CO2 [RHEA:11596]

Not placed at a step:
Other members. Genes: pyrK (ERX55_03615, A0A4R6C2H5)
